pAo (panAsp-GEM): L-Arabinose/Arabitol and D-Xylose/D,L-Xylulose/Xylitol metabolism
Organism: Aspergillus oryzae
15 reactions and 23 genes.

- NADPH + D-xylose ⇌ xylitol + NADP(+) in the cytoplasm. Xylose reductase (EC 1.1.1.21), encoded by cluster_10698 or cluster_6681.
- L-xylulose + NADPH ⇌ xylitol + NADP(+) in the cytoplasm. L-xylulose reductase (EC 1.1.1.10), encoded by cluster_11105 or cluster_9897.
- D-arabinose + NADP(+) → D-arabinono-1,4-lactone + NADPH in the cytoplasm. D-Arabinose 1-dehydrogenase (NAD(P)) (EC 1.1.1.117), encoded by cluster_11862.
- NADH + D-xylulose ⇌ NAD(+) + xylitol in the cytoplasm. Xylitol dehydrogenase (EC 1.1.1.9), encoded by cluster_1823 or cluster_6534 or cluster_6642.
- D-arabinitol + NAD(+) ⇌ NADH + D-xylulose in the cytoplasm. D-arabinitol 4-dehydrogenase (EC 1.1.1.11), encoded by cluster_10424 or cluster_10994 or cluster_11873.
- ATP + D-xylulose → ADP + D-xylulose 5-phosphate in the cytoplasm. D-xylulose kinase (EC 2.7.1.17), encoded by cluster_6564.
- formaldehyde + D-xylulose 5-phosphate ⇌ glycerone + D-glyceraldehyde 3-phosphate in the cytoplasm. Transketolase (EC 2.2.1.3), encoded by cluster_1156 or cluster_4765 or cluster_692.
- L-ribulose 5-phosphate ⇌ D-xylulose 5-phosphate in the cytoplasm. L-ribulose-5-phosphate 4-epimerase (EC 5.1.3.4), encoded by cluster_13257 or cluster_9553.
- L-arabinitol + NAD(+) ⇌ L-xylulose + NADH in the cytoplasm. D-arabinitol 4-dehydrogenase (EC 1.1.1.12), encoded by cluster_10424 or cluster_10994 or cluster_11873.
- D-arabinose + NAD(+) → D-arabinono-1,4-lactone + NADH in the cytoplasm. D-Arabinose 1-dehydrogenase (NAD(P)) (EC 1.1.1.117), encoded by cluster_13028.
- formaldehyde + H2O + NAD(+) → formate + NADH in the cytoplasm. Formaldehyde dehydrogenase (EC 1.2.1.46), encoded by cluster_5655.
- D-arabinose + NADPH → D-arabinitol + NADP(+) in the cytoplasm. Aldehyde reductase (EC 1.1.1.21), encoded by cluster_10698 or cluster_11906 or cluster_12786 or cluster_315.
- L-arabinose + NADPH → L-arabinitol + NADP(+) in the cytoplasm. Aldehyde reductase (EC 1.1.1.21), encoded by cluster_10698 or cluster_11906 or cluster_12786 or cluster_315.
- ATP + D-ribulose → ADP + D-ribulose 5-phosphate in the cytoplasm. D-ribulokinase (EC 2.7.1.47), encoded by cluster_5485.
- ATP + L-ribulose → ADP + L-ribulose 5-phosphate in the cytoplasm. D-ribulokinase (EC 2.7.1.16), encoded by cluster_5485.